L-isoleucine biosynthesis in Pleomassaria siparia CBS 279.74

Class: Amino-acid biosynthesis. Proteins placed by automatic annotation (unreviewed entries).

Sub-pathway: 2-oxobutanoate from L-threonine
Step 1 of 1: threonine ammonia-lyase (EC 4.3.1.19). Genes: K504DRAFT_471867 (A0A6G1JWP5)
  L-threonine = 2-oxobutanoate + NH4(+) [RHEA:22108]

Sub-pathway: L-isoleucine from 2-oxobutanoate
Step 1 of 4: acetolactate synthase (EC 2.2.1.6). Genes: K504DRAFT_474868 (A0A6G1KI49)
  2 pyruvate + H(+) = (2S)-2-acetolactate + CO2 [RHEA:25249]
Step 2 of 4: ketol-acid reductoisomerase (NADP(+)) (EC 1.1.1.86); ketol-acid reductoisomerase [NAD(P)(+)] (EC 1.1.1.383). Genes: K504DRAFT_386283 (A0A6G1K1B0)
  (2R)-2,3-dihydroxy-3-methylbutanoate + NADP(+) = (2S)-2-acetolactate + NADPH + H(+) [RHEA:22068]
  (2R,3R)-2,3-dihydroxy-3-methylpentanoate + NADP(+) = (S)-2-ethyl-2-hydroxy-3-oxobutanoate + NADPH + H(+) [RHEA:13493]
Step 3 of 4: dihydroxy-acid dehydratase (EC 4.2.1.9). Genes: K504DRAFT_468508 (A0A6G1K6Y8), K504DRAFT_478014 (A0A6G1KNY8)
  (2R,3R)-2,3-dihydroxy-3-methylpentanoate = (S)-3-methyl-2-oxopentanoate + H2O [RHEA:27694]
  (2R)-2,3-dihydroxy-3-methylbutanoate = 3-methyl-2-oxobutanoate + H2O [RHEA:24809]

Not placed at a step:
Other members. Genes: K504DRAFT_406348 (A0A6G1K923)
